D-alanine biosynthesis in Vibrio genomosp. F10

Class: Amino-acid biosynthesis. Proteins placed by automatic annotation (unreviewed entries).

Sub-pathway: D-alanine from L-alanine
Step 1 of 1: alanine racemase (EC 5.1.1.1). Genes: A6E14_08830 (A0A1B9QZR9)
  L-alanine = D-alanine [RHEA:20249]
